Cell cycle organisation > cytokinesis > phragmoplast microtubule organization > phragmoplast integrity regulator (Kinesin-12)
Medicago truncatula, MapMan bin assignment (PLAZA 5.0)

Identifier: 13.4.3.7
Parent bin: Cell cycle organisation > cytokinesis > phragmoplast microtubule organization

Genes assigned to this bin (3):
- Medtr4g123730
- Medtr4g087040
- Medtr2g087840
